L-alanine degradation via transaminase pathway in Anolis carolinensis

Class: Amino-acid degradation. Proteins placed by automatic annotation (unreviewed entries).

Sub-pathway: pyruvate from L-alanine
Step 1 of 1: alanine transaminase (EC 2.6.1.2). Genes: ENSACAG00000003590.3 (H9G7S6), ENSACAG00000004887.4 (H9G9N8), gpt2 (H9GK05)
  L-alanine + 2-oxoglutarate = pyruvate + L-glutamate [RHEA:19453]
